RNA processing > organelle machinery > RNA modification > C-to-U RNA editing > PPR-type RNA editing factor activities > RNA editing factor (MEF21)
Populus trichocarpa, MapMan bin assignment (PLAZA 5.0)

Identifier: 16.11.3.3.4.16
Parent bin: RNA processing > organelle machinery > RNA modification > C-to-U RNA editing > PPR-type RNA editing factor activities

Genes assigned to this bin (1):
- LOC7462953 (pentatricopeptide repeat-containing protein At2g20540)
